A KEGG organism pathway
Organism: Mycoplasma sp. (ex Biomphalaria glabrata) (Prokaryotes > Bacteria > Mycoplasmatota > Mycoplasma)
Genes are placed on KEGG's reference pathway by orthology. The organism may not use every step.

Reactions:
* trans-3-Chloro-2-propene-1-ol => trans-3-Chloroallyl aldehyde. trans-3-Chloro-2-propene-1-ol + NAD+ <=> trans-3-Chloroallyl aldehyde + NADH + H+ (R05233, EC 1.1.1.1). Catalysed by acetaldehyde dehydrogenase / alcohol dehydrogenase: ASO20_02665.
* cis-3-Chloro-2-propene-1-ol => cis-3-Chloroallyl aldehyde. cis-3-Chloro-2-propene-1-ol + NAD+ <=> cis-3-Chloroallyl aldehyde + NADH + H+ (R05234, EC 1.1.1.1). Catalysed by acetaldehyde dehydrogenase / alcohol dehydrogenase: ASO20_02665.

This pathway is Chloroalkane and chloroalkene degradation - Mycoplasma sp. (ex Biomphalaria glabrata).
KEGG pathway myg00625
Class: Metabolism > Xenobiotics biodegradation and metabolism
